# A0A3L6DQL6
Organism: Zea mays

Receptors in cell-cell communication lists:
A0A1D6E610: listed by PlantPhoneDB; from orthologs
A0A1D6E615: listed by PlantPhoneDB; from orthologs
A0A1D6L824: listed by PlantPhoneDB; from orthologs
A0A317YDP4: listed by PlantPhoneDB; from orthologs
A0A317YGZ7: listed by PlantPhoneDB; from orthologs
A0A3L6EN50: listed by PlantPhoneDB; from orthologs
A0A3L6F8V5: listed by PlantPhoneDB; from orthologs
A0A3L6FYS1: listed by PlantPhoneDB; from orthologs
A0A3L6FZ42: listed by PlantPhoneDB; from orthologs
A0A3L6G2Z7: listed by PlantPhoneDB; from orthologs
B4F8T7: listed by PlantPhoneDB; from orthologs
B6SYA6: listed by PlantPhoneDB; from orthologs
C0P4E2: listed by PlantPhoneDB; from orthologs
C0PH58: listed by PlantPhoneDB; from orthologs
C4J0D3: listed by PlantPhoneDB; from orthologs
LOC100191439: listed by PlantPhoneDB; from orthologs
LOC100281741: listed by PlantPhoneDB; from orthologs
LOC103633057: listed by PlantPhoneDB; from orthologs
LOC103646216: listed by PlantPhoneDB; from orthologs
WAK17 (Wall-associated receptor kinase 17): listed by PlantPhoneDB; from orthologs